# Terpenoid backbone biosynthesis - Paenibacillus naphthalenovorans
KEGG pathway pnp00900
Organism: Paenibacillus naphthalenovorans (Prokaryotes > Bacteria > Bacilli > Paenibacillus)
Projected from a reference pathway through KEGG orthologs, so not all of it need apply to this organism.
Class: Metabolism > Metabolism of terpenoids and polyketides

Terpenoids, also known as isoprenoids, are a large class of natural products consisting of isoprene (C5) units. There are two biosynthetic pathways, the mevalonate pathway and the non-mevalonate pathway or the MEP/DOXP pathway, for the terpenoid building blocks: isopentenyl diphosphate (IPP) and dimethylallyl diphosphate (DMAPP). The action of prenyltransferases then generates higher-order building blocks: geranyl diphosphate (GPP), farsenyl diphosphate (FPP), and geranylgeranyl diphosphate (GGPP), which are the precursors of monoterpenoids (C10), sesquiterpenoids (C15), and diterpenoids (C20), respectively. Condensation of these building blocks gives rise to the precursors of sterols (C30) and carotenoids (C40). The MEP/DOXP pathway is absent in higher animals and fungi, but in green plants the MEP/DOXP and mevalonate pathways co-exist in separate cellular compartments. The MEP/DOXP pathway, operating in the plastids, is responsible for the formation of essential oil monoterpenes and linalyl acetate, some sesquiterpenes, diterpenes, and carotenoids and phytol. The mevalonate pathway, operating in the cytosol, gives rise to triterpenes, sterols, and most sesquiterpenes.

## C5 isoprenoid biosynthesis, non-mevalonate pathway (module M00096, complete in this genome)
1) D-Glyceraldehyde 3-phosphate + Pyruvate <=> 1-Deoxy-D-xylulose 5-phosphate. Pyruvate + D-Glyceraldehyde 3-phosphate <=> 1-Deoxy-D-xylulose 5-phosphate + CO2 (R05636, EC 2.2.1.7). Catalysed by 1-deoxy-D-xylulose-5-phosphate synthase: IJ22_24120.
2) 1-Deoxy-D-xylulose 5-phosphate => 2-C-Methyl-D-erythritol 4-phosphate. 2-C-Methyl-D-erythritol 4-phosphate + NADP+ <=> 1-Deoxy-D-xylulose 5-phosphate + NADPH + H+ (R05688, EC 1.1.1.267). Catalysed by 1-deoxy-D-xylulose-5-phosphate reductoisomerase: IJ22_12950.
3) 2-C-Methyl-D-erythritol 4-phosphate => 4-(Cytidine 5'-diphospho)-2-C-methyl-D-erythritol. 2-C-Methyl-D-erythritol 4-phosphate + CTP <=> 4-(Cytidine 5'-diphospho)-2-C-methyl-D-erythritol + Diphosphate (R05633, EC 2.7.7.60). Catalysed by 2-C-methyl-D-erythritol 4-phosphate cytidylyltransferase: IJ22_45600.
4) 4-(Cytidine 5'-diphospho)-2-C-methyl-D-erythritol => 2-Phospho-4-(cytidine 5'-diphospho)-2-C-methyl-D-erythritol. 4-(Cytidine 5'-diphospho)-2-C-methyl-D-erythritol + ATP <=> 2-Phospho-4-(cytidine 5'-diphospho)-2-C-methyl-D-erythritol + ADP (R05634, EC 2.7.1.148). Catalysed by 4-diphosphocytidyl-2-C-methyl-D-erythritol kinase: IJ22_45060.
5) 2-Phospho-4-(cytidine 5'-diphospho)-2-C-methyl-D-erythritol => 2-C-Methyl-D-erythritol 2,4-cyclodiphosphate. 2-Phospho-4-(cytidine 5'-diphospho)-2-C-methyl-D-erythritol <=> 2-C-Methyl-D-erythritol 2,4-cyclodiphosphate + CMP (R05637, EC 4.6.1.12). Catalysed by 2-C-methyl-D-erythritol 2,4-cyclodiphosphate synthase: IJ22_45610.
6) 2-C-Methyl-D-erythritol 2,4-cyclodiphosphate => 1-Hydroxy-2-methyl-2-butenyl 4-diphosphate. 2-C-Methyl-D-erythritol 2,4-cyclodiphosphate + 2 Reduced ferredoxin <=> 1-Hydroxy-2-methyl-2-butenyl 4-diphosphate + H2O + 2 Oxidized ferredoxin (R08689, EC 1.17.7.1). Catalysed by (E)-4-hydroxy-3-methylbut-2-enyl-diphosphate synthase: IJ22_29010. Alternatively: 1-Hydroxy-2-methyl-2-butenyl 4-diphosphate + H2O + Oxidized flavodoxin <=> 2-C-Methyl-D-erythritol 2,4-cyclodiphosphate + Reduced flavodoxin (R10859, EC 1.17.7.3). Catalysed by (E)-4-hydroxy-3-methylbut-2-enyl-diphosphate synthase: IJ22_29010.
7) 1-Hydroxy-2-methyl-2-butenyl 4-diphosphate => Isopentenyl diphosphate. 1-Hydroxy-2-methyl-2-butenyl 4-diphosphate + 2 Reduced ferredoxin + 2 H+ <=> Isopentenyl diphosphate + 2 Oxidized ferredoxin + H2O (R05884, EC 1.17.7.4). Catalysed by 4-hydroxy-3-methylbut-2-en-1-yl diphosphate reductase: IJ22_03200.
8) Isopentenyl diphosphate <=> Dimethylallyl diphosphate (R01123, EC 5.3.3.2). Catalysed by isopentenyl-diphosphate Delta-isomerase: IJ22_23290.

## C10-C20 isoprenoid biosynthesis, bacteria (module M00364, complete in this genome)
1) Dimethylallyl diphosphate + Isopentenyl diphosphate => Geranyl diphosphate. Dimethylallyl diphosphate + Isopentenyl diphosphate <=> Diphosphate + Geranyl diphosphate (R01658, EC 2.5.1.1). Catalysed by geranylgeranyl diphosphate synthase, type II: IJ22_24130.
2) Geranyl diphosphate + Isopentenyl diphosphate => trans,trans-Farnesyl diphosphate. Geranyl diphosphate + Isopentenyl diphosphate <=> Diphosphate + trans,trans-Farnesyl diphosphate (R02003, EC 2.5.1.10). Catalysed by geranylgeranyl diphosphate synthase, type II: IJ22_24130.
3) trans,trans-Farnesyl diphosphate + Isopentenyl diphosphate => Geranylgeranyl diphosphate. trans,trans-Farnesyl diphosphate + Isopentenyl diphosphate <=> Diphosphate + Geranylgeranyl diphosphate (R02061, EC 2.5.1.29). Catalysed by geranylgeranyl diphosphate synthase, type II: IJ22_24130.

## Further reactions
Acetyl-CoA <=> Acetoacetyl-CoA. 2 Acetyl-CoA <=> CoA + Acetoacetyl-CoA (R00238, EC 2.3.1.9). Catalysed by acetyl-CoA C-acetyltransferase: IJ22_22280, IJ22_26970.
trans-Anhydromevalonate 5-phosphate => Isopentenyl phosphate. trans-Anhydromevalonate 5-phosphate <=> Isopentenyl phosphate + CO2 (R12895, EC 4.1.1.126). Catalysed by flavin prenyltransferase: IJ22_23020.
1-Hydroxy-2-methyl-2-butenyl 4-diphosphate => Dimethylallyl diphosphate. Dimethylallyl diphosphate + 2 Oxidized ferredoxin + H2O <=> 1-Hydroxy-2-methyl-2-butenyl 4-diphosphate + 2 Reduced ferredoxin + 2 H+ (R08210, EC 1.17.7.4). Catalysed by 4-hydroxy-3-methylbut-2-en-1-yl diphosphate reductase: IJ22_03200.
trans,trans-Farnesyl diphosphate => di-trans,poly-cis-Undecaprenyl diphosphate. trans,trans-Farnesyl diphosphate + 8 Isopentenyl diphosphate <=> di-trans,poly-cis-Undecaprenyl diphosphate + 8 Diphosphate (R06447, EC 2.5.1.31). Catalysed by undecaprenyl diphosphate synthase: IJ22_12930.
trans,trans-Farnesyl diphosphate => all-trans-Heptaprenyl diphosphate. trans,trans-Farnesyl diphosphate + 4 Isopentenyl diphosphate <=> all-trans-Heptaprenyl diphosphate + 4 Diphosphate (R09247, EC 2.5.1.30). Catalysed by heptaprenyl diphosphate synthase component 1: IJ22_23050; heptaprenyl diphosphate synthase component 2: IJ22_23000.

## Compounds on the reference map, across all species
Pyruvate; Acetyl-CoA; D-Glyceraldehyde 3-phosphate; Isopentenyl diphosphate; Dimethylallyl diphosphate; Acetoacetyl-CoA; Geranyl diphosphate; Geranylgeranyl diphosphate; (S)-3-Hydroxy-3-methylglutaryl-CoA; (R)-Mevalonate; trans,trans-Farnesyl diphosphate; (R)-5-Phosphomevalonate; (2E,6E)-Farnesol; (R)-5-Diphosphomevalonate; all-trans-Hexaprenyl diphosphate; cis-1,4-Polyisoprene; 2-trans,6-trans-Farnesal; all-trans-Nonaprenyl diphosphate; all-trans-Octaprenyl diphosphate; all-trans-Heptaprenyl diphosphate; Protein C-terminal S-farnesyl-L-cysteine; di-trans,poly-cis-Undecaprenyl diphosphate; Protein C-terminal S-farnesyl-L-cysteine methyl ester; Phytyl diphosphate; ditrans,polycis-Polyprenyl diphosphate; Polyprenol; 2-C-Methyl-D-erythritol 4-phosphate; 4-(Cytidine 5'-diphospho)-2-C-methyl-D-erythritol; 2-Phospho-4-(cytidine 5'-diphospho)-2-C-methyl-D-erythritol; 1-Deoxy-D-xylulose 5-phosphate; 2-C-Methyl-D-erythritol 2,4-cyclodiphosphate; 1-Hydroxy-2-methyl-2-butenyl 4-diphosphate; Isoprene; 2-cis,6-trans-Farnesyl diphosphate; all-trans-Decaprenyl diphosphate; trans,octacis-Decaprenyl diphosphate; Farnesylcysteine; 2-cis,6-cis-Farnesyl diphosphate; tritrans,heptacis-Undecaprenyl diphosphate; trans,polycis-Polyprenyl diphosphate; S-Farnesyl protein; trans,trans-Farnesyl phosphate; Isopentenyl phosphate; (R)-Mevalonate 3-phosphate; (R)-Mevalonate 3,5-bisphosphate; trans-Anhydromevalonate 5-phosphate

## Modules complete in this genome
C10-C20 isoprenoid biosynthesis, bacteria (M00364)
C5 isoprenoid biosynthesis, non-mevalonate pathway (M00096)

## Related pathways
Glycolysis / Gluconeogenesis; Steroid biosynthesis; Ubiquinone and other terpenoid-quinone biosynthesis; Cysteine and methionine metabolism; Sesquiterpenoid and triterpenoid biosynthesis
